Pathway: Ubiquinone and other terpenoid-quinone biosynthesis - Oligella ureolytica
KEGG pathway oue00130
Organism: Oligella ureolytica (Prokaryotes > Bacteria > Betaproteobacteria > Oligella)
Projected from a reference pathway through KEGG orthologs, so not all of it need apply to this organism.
Class: Metabolism > Metabolism of cofactors and vitamins

Ubiquinone (UQ), also called coenzyme Q, and plastoquinone (PQ) are electron carriers in oxidative phosphorylation and photosynthesis, respectively. The quinoid nucleus of ubiquinone is derived from the shikimate pathway; 4-hydroxybenzoate is directly formed from chorismate in bacteria, while it can be formed from either chorismate or tyrosine in yeast. The following biosynthesis of terpenoid moiety involves reactions of prenylation, decarboxylation, and three hydroxylations alternating with three methylations. The order of these reactions are somewhat different between bacteria and yeast. Phylloquinone (vitamin K1), menaquinone (vitamin K2), and tocopherol (vitamin E) are fat-soluble vitamins. Phylloquinone is a compound present in all photosynthetic plants serving as a cofactor for photosystem I-mediated electron transport. Menaquinone is an obligatory component of the electron-transfer pathway in bacteria.

Ubiquinone biosynthesis, O2-independent, prokaryotes, chorismate (+ polyprenyl-PP) => ubiquinol (module M00989, complete in this genome)
1) Chorismate <=> 4-Hydroxybenzoate. 4-Hydroxybenzoate + Pyruvate <=> Chorismate (R01302, EC 4.1.3.40). Catalysed by chorismate lyase: I6G29_12460.
2) 4-Hydroxybenzoate + all-trans-Polyprenyl diphosphate => 4-Hydroxy-3-polyprenylbenzoate. all-trans-Polyprenyl diphosphate + 4-Hydroxybenzoate <=> 4-Hydroxy-3-polyprenylbenzoate + Diphosphate (R05000, EC 2.5.1.39). Catalysed by 4-hydroxybenzoate polyprenyltransferase: I6G29_08710.
3) 4-Hydroxy-3-polyprenylbenzoate => 2-Polyprenylphenol. 2-Polyprenylphenol + CO2 <=> 4-Hydroxy-3-polyprenylbenzoate (R04985, EC 4.1.1.98). Catalysed by 4-hydroxy-3-polyprenylbenzoate decarboxylase: I6G29_03940; flavin prenyltransferase: I6G29_04825.
4) 2-Polyprenylphenol => 2-Polyprenyl-6-hydroxyphenol. 2-Polyprenylphenol + Prephenate + Acceptor <=> 2-Polyprenyl-6-hydroxyphenol + Phenylpyruvate + CO2 + Reduced acceptor (R13439, EC 1.97.1.15). Catalysed by 2-(all-trans-polyprenyl)phenol 6-hydroxylase (prephenate) UbiU: I6G29_06850; 2-(all-trans-polyprenyl)phenol 6-hydroxylase (prephenate) UbiV: I6G29_06855.
5) 2-Polyprenyl-6-hydroxyphenol => 2-Polyprenyl-6-methoxyphenol. 2-Polyprenyl-6-hydroxyphenol + S-Adenosyl-L-methionine <=> 2-Polyprenyl-6-methoxyphenol + S-Adenosyl-L-homocysteine (R08769, EC 2.1.1.222). Catalysed by 2-polyprenyl-6-hydroxyphenyl methylase / 3-demethylubiquinone-9 3-methyltransferase: ubiG (I6G29_12505).
6) 2-Polyprenyl-6-methoxyphenol => 2-Methoxy-6-all-trans-polyprenyl-1,4-benzoquinol. 2-Polyprenyl-6-methoxyphenol + Prephenate + Acceptor <=> 2-Methoxy-6-all-trans-polyprenyl-1,4-benzoquinol + Phenylpyruvate + CO2 + Reduced acceptor (R13440, EC 1.97.1.15). Catalysed by 2-(all-trans-polyprenyl)phenol 6-hydroxylase (prephenate) UbiU: I6G29_06850; 2-(all-trans-polyprenyl)phenol 6-hydroxylase (prephenate) UbiV: I6G29_06855.
7) 2-Methoxy-6-all-trans-polyprenyl-1,4-benzoquinol => 5-Methoxy-2-methyl-3-(all-trans-polyprenyl)benzene-1,4-diol. S-Adenosyl-L-methionine + 2-Methoxy-6-all-trans-polyprenyl-1,4-benzoquinol <=> S-Adenosyl-L-homocysteine + 5-Methoxy-2-methyl-3-(all-trans-polyprenyl)benzene-1,4-diol (R09737, EC 2.1.1.201). Catalysed by demethylmenaquinone methyltransferase / 2-methoxy-6-polyprenyl-1,4-benzoquinol methylase: ubiE (I6G29_04665).
8) 5-Methoxy-2-methyl-3-(all-trans-polyprenyl)benzene-1,4-diol => 3-Demethylubiquinol. 5-Methoxy-2-methyl-3-(all-trans-polyprenyl)benzene-1,4-diol + Prephenate + Acceptor <=> 3-Demethylubiquinol + Phenylpyruvate + CO2 + Reduced acceptor (R13441, EC 1.97.1.15). Catalysed by 2-(all-trans-polyprenyl)phenol 6-hydroxylase (prephenate) UbiU: I6G29_06850; 2-(all-trans-polyprenyl)phenol 6-hydroxylase (prephenate) UbiV: I6G29_06855.
9) 3-Demethylubiquinol => Ubiquinol. S-Adenosyl-L-methionine + 3-Demethylubiquinol <=> S-Adenosyl-L-homocysteine + Ubiquinol (R12657, EC 2.1.1.64). Catalysed by 2-polyprenyl-6-hydroxyphenyl methylase / 3-demethylubiquinone-9 3-methyltransferase: ubiG.

Further reactions
* Demethylmenaquinol => Menaquinol. Demethylmenaquinol + S-Adenosyl-L-methionine <=> Menaquinol + S-Adenosyl-L-homocysteine (R09736, EC 2.1.1.163). Catalysed by demethylmenaquinone methyltransferase / 2-methoxy-6-polyprenyl-1,4-benzoquinol methylase: ubiE.
* 2-Polyprenylphenol => 2-Polyprenyl-6-hydroxyphenol. 2-Polyprenylphenol + NADPH + H+ + Oxygen <=> 2-Polyprenyl-6-hydroxyphenol + NADP+ + H2O (R08768, EC 1.14.13.240). Catalysed by 2-polyprenylphenol 6-hydroxylase: I6G29_05695.
* Phylloquinone => Phylloquinol. Phylloquinone + NADH + H+ <=> Phylloquinol + NAD+ (R03816, EC 1.6.5.2). Catalysed by NAD(P)H dehydrogenase (quinone): wrbA (I6G29_11520).
* Menaquinone => Menaquinol. Menaquinone + H+ + NADH <=> Menaquinol + NAD+ (R02964, EC 1.6.5.2). Catalysed by NAD(P)H dehydrogenase (quinone): wrbA.
* 2-Polyprenyl-6-methoxy-1,4-benzoquinone + S-Adenosyl-L-methionine <=> 2-Polyprenyl-3-methyl-6-methoxy-1,4-benzoquinone + S-Adenosyl-L-homocysteine (R08774). Catalysed by demethylmenaquinone methyltransferase / 2-methoxy-6-polyprenyl-1,4-benzoquinol methylase: ubiE.

Modules complete in this genome
* Ubiquinone biosynthesis, O2-independent, prokaryotes, chorismate (+ polyprenyl-PP) => ubiquinol (M00989)
